Organism: Marchantia polymorpha
Source: MapMan bin assignment (MapMan store resource 538)

Genes assigned to this bin (1):
- mapoly0047s0028

MapMan bin: Amino acid metabolism > amino acid degradation > branched-chain amino acids > branched-chain alpha-keto acid dehydrogenase complex > dihydrolipoamide dehydrogenase component E3
Identifier: 4.6.7.2.3
Parent bin: Amino acid metabolism > amino acid degradation > branched-chain amino acids > branched-chain alpha-keto acid dehydrogenase complex
